A KEGG organism pathway
Organism: Methanocaldococcus fervens (Prokaryotes > Archaea > Methanobacteriota > Methanocaldococcus)
Derived from the reference map by orthology, which does not show that the pathway is active here.

## Reactions
  D-Ribose 5-phosphate + D-Glyceraldehyde 3-phosphate + L-Glutamine => Pyridoxal phosphate. D-Ribose 5-phosphate + D-Glyceraldehyde 3-phosphate + L-Glutamine <=> Pyridoxal phosphate + L-Glutamate + 3 H2O + Orthophosphate (R10089, EC 4.3.3.6). Catalysed by pyridoxal 5'-phosphate synthase pdxS subunit: Mefer_0621; pyridoxal 5'-phosphate synthase pdxT subunit: Mefer_0727.
  O-Phospho-4-hydroxy-L-threonine => 4-Hydroxy-L-threonine. O-Phospho-4-hydroxy-L-threonine + H2O <=> 4-Hydroxy-L-threonine + Orthophosphate (R05086, EC 4.2.3.1). Catalysed by threonine synthase: Mefer_0040.

Name of this pathway: Vitamin B6 metabolism - Methanocaldococcus fervens
KEGG pathway mfe00750
Class: Metabolism > Metabolism of cofactors and vitamins

## Modules complete in this genome
  Pyridoxal phosphate biosynthesis, R5P + glyceraldehyde-3P + glutamine => pyridoxal-P (M00916)
